phytate degradation I

Organism: Zea mays B97
Source: MaizeGDB_E2P2_B97 E2P2 pathway table (computationally predicted pathway/genome database)

Identifier: PWY-4702
Pathway class: Phytate Degradation
Evidence in the reference record: experimental
References: PMID 10879469, 12405789

Summary (from the reference record of this pathway):
General Information: Phytate (phytic acid) is the most abundant myo-inositol phosphate (hexakisphosphate) in plant cells. Phytate serves as a storage form of myo-inositol, phosphate and mineral nutrients for utilization during seed germination and seedling growth. It is deposited within single-membrane storage organelles referred to as protein bodies and is usually present as mixed complexes with minerals (K+, Mg2+, Ca2+, Fe2+, Zn2+) known as phytin [PMID 11590064, 8744268]. Up to 80% of the total seed phosphorus is stored in phytin [PMID 15700415]. Although phytate is found in large quantities in seeds, it is also present in other plant tissues and organs such as pollen, roots, tuber and turions (for review see [PMID 14568069]). The potential of phytate to form very stable complexes with mineral and proteins confers upon this molecule its notorious antinutritional properties. Humans and monogastric animals lack the hydrolytic phytases in their digestive tract. Therefore, the high concentrations of phytate in food grains and its ability to chelate mineral cations compromise mineral absorption. Undigested phytate in animal waste also contributes to eutrophication and environmental phosphorus pollution [PMID 11590064, 11906835]. The degradation of phytate is achieved by a group of enzymes called phytases which have been mostly studied in microorganisms and plants. Phytases belong to a special class of phosphomonoesterases and are capable of initiating the stepwise release of phosphate from phytate. Phytases are used to reduce the level of phosphate pollution in areas of intensive animal production. Addition of adequate amounts of microbial phytases in animal feed improves the utilization of phosphate from phytate, allowing for a reduction in inorganic phosphate supplementation in the diets for simple-stomached animals. As a result, the fecal phosphate excretion of these animals may be reduced by up to 50%. Finally, phytases can improve the nutritional value of plant-based foods (especially grains) by increasing the availability of the minerals chelated in phytin. This Pathway in Plants: The degradation of phytate into myo-inositol phosphate intermediates and, finally, myo-inositol, is performed by phytases which catalyze the removal of all the phosphate residues of the phytate molecule in a sequential order. Each myo-inositol intermediate is released from the enzyme and may become a substrate for further hydrolysis [PMID 12405789]. To date two main types of phytases have been described: 3-phytases (myo-inositol hexakisphosphate 3-phosphorylase, EC 3.1.3.8) and 4-phytases (myo-inositol hexakisphosphate 6-phosphorylase, EC 3.1.3.26), which lead to the production of Ins(1,2,4,5,6)P5 and Ins(1,2,3,5,6)P5, respectively, from phytate. The main phytate degradation route elucidated in legumes, cereals, Saccharomyces cerevisiae and Pseudomonas, then, goes from the conversion of either of these two compounds to Ins(1,2,5,6)P4, Ins(1,2,6)P3 and Ins(1,2)P2 [PMID 12405789]. A minor route proceeds through the dephosphorylation of Ins(1,2,3,5,6)P5 to Ins(1,2,3,6)P4. This minor branch results from lesser activities from the same enzymes involved in the catalysis of the reaction of the main branch, rather than that of the activity of a different set of enzymes [PMID 12405789, 10879469]. Note on Inositol Phosphates: Inositol phosphates containing the (1,2,3)-trisphosphate cluster are iron-binding antioxidants [PMID 9034232], and Ins(1,2,3,6)P4 has a structure that is moderately effective in opening calcium channels [PMID 9160166, 8141257]. In addition, Ins(1,2,6)P3 has anti-inflammatory and antisecretory properties.

Reaction steps:
1. phytate + H2O => D-myo-inositol (1,2,3,5,6) pentakisphosphate + phosphate (EC 3.1.3.26; RXN-7241)
   enzyme: 4-phytase, encoded by Zm00018ab051920
2. D-myo-inositol (1,2,3,5,6) pentakisphosphate + H2O => D-myo-inositol (1,2,3,6) tetrakisphosphate + phosphate (RXN-7247)
   no enzyme is linked to this step in the database
3. D-myo-inositol (1,2,3,6) tetrakisphosphate + H2O => D-myo-inositol (1,2,3) trisphosphate + phosphate (RXN-7248)
   no enzyme is linked to this step in the database
4. D-myo-inositol (1,2,3) trisphosphate + H2O => D-myo-inositol (1,2) bisphosphate + phosphate (EC 3.1.3.62; RXN-7250)
   enzyme: multiple inositol-polyphosphate phosphatase, encoded by Zm00018ab064570
5. D-myo-inositol (1,2,3,6) tetrakisphosphate + H2O => D-myo-inositol (1,2,6) trisphosphate + phosphate (RXN-7249)
   no enzyme is linked to this step in the database
   follows step 2
6. phytate + H2O => D-myo-inositol (1,2,4,5,6)-pentakisphosphate + phosphate (EC 3.1.3.8; RXN0-1001)
   enzyme: 3-phytase, encoded by Zm00018ab066630, Zm00018ab182860
7. D-myo-inositol (1,2,4,5,6)-pentakisphosphate + H2O => D-myo-inositol (1,2,5,6) tetrakisphosphate + phosphate (RXN-7243)
   no enzyme is linked to this step in the database
8. D-myo-inositol (1,2,3,5,6) pentakisphosphate + H2O => D-myo-inositol (1,2,5,6) tetrakisphosphate + phosphate (RXN-7242)
   no enzyme is linked to this step in the database
   follows step 1
9. D-myo-inositol (1,2,5,6) tetrakisphosphate + H2O => D-myo-inositol (1,2,6) trisphosphate + phosphate (RXN-7244)
   no enzyme is linked to this step in the database
   follows step 7
10. D-myo-inositol (1,2,6) trisphosphate + H2O => D-myo-inositol (1,2) bisphosphate + phosphate (RXN-7245)
   no enzyme is linked to this step in the database
   follows step 5
11. D-myo-inositol (1,2) bisphosphate + H2O => 1D-myo-inositol 1-monophosphate + phosphate (EC 3.1.3; RXN-7251)
   no enzyme is linked to this step in the database
   follows step 4
12. H2O + 1D-myo-inositol 1-monophosphate => myo-inositol + phosphate (EC 3.1.3.25; RXN0-5408)
   no enzyme is linked to this step in the database
13. D-myo-inositol (1,2) bisphosphate + H2O => 1D-myo-inositol 2-monophosphate + phosphate (EC 3.1.3.62; RXN-7246)
   no enzyme is linked to this step in the database
   follows step 4, 10
14. 1D-myo-inositol 2-monophosphate + H2O => myo-inositol + phosphate (EC 3.1.3.25; RXN-7253)
   enzyme: inositol-phosphate phosphatase, encoded by Zm00018ab051960, Zm00018ab215370, Zm00018ab349390

Genes (7): Zm00018ab051920, Zm00018ab064570, Zm00018ab066630, Zm00018ab182860, Zm00018ab051960, Zm00018ab215370, Zm00018ab349390
